Organism: Mus musculus
Source: Rat Genome Database Pathway Ontology annotations
Evidence codes: ISO sequence orthology

Genes annotated directly: ISO from SMPDB (5):
- Agps (alkylglycerone phosphate synthase)
- Plpp1 (phospholipid phosphatase 1)
- Gnpat (glyceronephosphate O-acyltransferase)
- Cept1 (choline/ethanolaminephosphotransferase 1)
- Agpat1 (1-acylglycerol-3-phosphate O-acyltransferase 1)

Pathway: plasmalogen biosynthetic pathway
Those metabolic reactions involved in the synthesis of plasmalogen.
Identifier: PW:0001877
Parent terms: is a plasmalogen metabolic pathway
